Organism: Vibrio galatheae. Proteins placed by automatic annotation (unreviewed entries).

Sub-pathway: L-seryl-tRNA(Sec) from L-serine and tRNA(Sec)
Step 1 of 1: serine--tRNA ligase (EC 6.1.1.11). Genes: serS (TW81_01205, A0A0F4NQ50)
  tRNA(Ser) + L-serine + ATP = L-seryl-tRNA(Ser) + AMP + diphosphate + H(+) [RHEA:12292]
  tRNA(Sec) + L-serine + ATP = L-seryl-tRNA(Sec) + AMP + diphosphate + H(+) [RHEA:42580]

Pathway: selenocysteinyl-tRNA(Sec) biosynthesis (aminoacyl-trna biosynthesis) in Vibrio galatheae.
